A KEGG organism pathway
Organism: Thermoleptolyngbya sichuanensis (Prokaryotes > Bacteria > Cyanobacteriota > Thermoleptolyngbya)
Derived from the reference map by orthology, which does not show that the pathway is active here.

[Reactions]
  Benzoyl phosphate => Benzoate. Benzoyl phosphate + H2O <=> Benzoate + Orthophosphate (R01421, EC 3.6.1.7). Catalysed by acylphosphatase: HPC62_13140.
  Phenol => 4-Hydroxybenzoate. 4-Hydroxybenzoate <=> Phenol + CO2 (R01238, EC 4.1.1.61). Catalysed by flavin prenyltransferase: HPC62_12620.
  Benzonitrile => Benzoate. Benzonitrile + 2 H2O <=> Benzoate + Ammonia (R05591, EC 3.5.5.1). Catalysed by nitrilase: HPC62_07510.
  Benzamide => Benzoate. Benzamide + H2O <=> Benzoate + Ammonia (R05590, EC 3.5.1.4). Catalysed by amidase: HPC62_12145, HPC62_17240.

Name of this pathway: Aminobenzoate degradation - Thermoleptolyngbya sichuanensis
KEGG pathway theu00627
Class: Metabolism > Xenobiotics biodegradation and metabolism
